Glyoxylate cycle in Coniella lustricola

Class: Carbohydrate metabolism. Proteins placed by automatic annotation (unreviewed entries).

Sub-pathway: (S)-malate from isocitrate
Step 2 of 2: malate synthase (EC 2.3.3.9). Genes: BD289DRAFT_170319 (A0A2T3ADY7)
  glyoxylate + acetyl-CoA + H2O = (S)-malate + CoA + H(+) [RHEA:18181]
